Pathway: Lipoic acid metabolism - Barnesiella viscericola
KEGG pathway bvs00785
Organism: Barnesiella viscericola (Prokaryotes > Bacteria > Bacteroidota > Barnesiella)
Projected from a reference pathway through KEGG orthologs, so not all of it need apply to this organism.
Only part of this genome's gene assignments is listed here.
Class: Metabolism > Metabolism of cofactors and vitamins

Glycine cleavage system (module M00621, complete in this genome):
1) Glycine + Lipoylprotein <=> [Protein]-S8-aminomethyldihydrolipoyllysine + CO2 (R03425, EC 1.4.4.2). Catalysed by glycine cleavage system P protein (glycine dehydrogenase) subunit 1: BARVI_01835; glycine cleavage system P protein (glycine dehydrogenase) subunit 2: BARVI_01840.
2) [Protein]-S8-aminomethyldihydrolipoyllysine + Tetrahydrofolate <=> Dihydrolipoylprotein + 5,10-Methylenetetrahydrofolate + Ammonia (R04125, EC 2.1.2.10). Catalysed by glycine cleavage system T protein (aminomethyltransferase): BARVI_01825.
3) Dihydrolipoylprotein <=> Lipoylprotein. Dihydrolipoylprotein + NAD+ <=> Lipoylprotein + NADH + H+ (R03815, EC 1.8.1.4). Catalysed by dihydrolipoyl dehydrogenase: BARVI_01845.
4) From the substrate of step 2: Glycine + Tetrahydrofolate => Ammonia + 5,10-Methylenetetrahydrofolate. Glycine + Tetrahydrofolate + NAD+ <=> 5,10-Methylenetetrahydrofolate + Ammonia + CO2 + NADH + H+ (R01221, EC 1.4.1.27). Catalysed by glycine cleavage system P protein (glycine dehydrogenase) subunit 1: BARVI_01835; glycine cleavage system P protein (glycine dehydrogenase) subunit 2: BARVI_01840; dihydrolipoyl dehydrogenase: BARVI_01845; glycine cleavage system T protein (aminomethyltransferase): BARVI_01825.

Further reactions:
  Enzyme N6-(dihydrolipoyl)lysine <=> Enzyme N6-(lipoyl)lysine. Enzyme N6-(dihydrolipoyl)lysine + NAD+ <=> Enzyme N6-(lipoyl)lysine + NADH + H+ (R07618, EC 1.8.1.4). Catalysed by dihydrolipoyl dehydrogenase: BARVI_01845.
  (R)-Lipoate => Lipoyl-AMP. ATP + (R)-Lipoate <=> Diphosphate + Lipoyl-AMP (R07770, EC 6.3.1.20). Catalysed by lipoate---protein ligase: BARVI_01820.
  Octanoic acid => [Lipoyl-carrier protein E2]-N6-octanoyl-L-lysine. ATP + Octanoic acid + Lipoyl-carrier protein E2 <=> [Lipoyl-carrier protein E2]-N6-octanoyl-L-lysine + AMP + Diphosphate (R12429, EC 6.3.1.20). Catalysed by lipoate---protein ligase: BARVI_01820.
  (R)-Lipoate => Lipoylprotein. ATP + (R)-Lipoate + Glycine cleavage system H <=> Lipoylprotein + AMP + Diphosphate (R12433, EC 6.3.1.20). Catalysed by lipoate---protein ligase: BARVI_01820.
  Dihydrolipoate => Dihydrolipoyl-AMP. ATP + Dihydrolipoate <=> Dihydrolipoyl-AMP + Diphosphate (R12434). Catalysed by lipoate---protein ligase: BARVI_01820.
  (R)-Lipoate => Enzyme N6-(lipoyl)lysine. ATP + (R)-Lipoate + Lipoyl-carrier protein E2 <=> Enzyme N6-(lipoyl)lysine + AMP + Diphosphate (R12449, EC 6.3.1.20). Catalysed by lipoate---protein ligase: BARVI_01820.

Modules complete in this genome:
  Glycine cleavage system (M00621)
  Pyruvate oxidation, pyruvate => acetyl-CoA (M00307)
